A KEGG organism pathway
Organism: Amycolatopsis roodepoortensis (Prokaryotes > Bacteria > Actinomycetota > Amycolatopsis)
The steps and any description are KEGG's general ones. This genome's genes are matched to them by orthology.

[Reactions]
- N-Monomethyl-2-aminoethylphosphonate => Phosphonoacetaldehyde. N-Monomethyl-2-aminoethylphosphonate + Oxygen + H2O <=> Phosphonoacetaldehyde + Methylamine + Hydrogen peroxide (R13384, EC 1.5.3.27). Catalysed by 2-(methylaminoethyl)phosphonate oxidase: NQK81_09645.
- 2-Aminoethylphosphonate => Phosphonoacetaldehyde. 2-Aminoethylphosphonate + Oxygen + H2O <=> Phosphonoacetaldehyde + Ammonia + Hydrogen peroxide (R13389, EC 1.5.3.27). Catalysed by 2-(methylaminoethyl)phosphonate oxidase: NQK81_09645.

Name of this pathway: Phosphonate and phosphinate metabolism - Amycolatopsis roodepoortensis
KEGG pathway aroo00440
Class: Metabolism > Metabolism of other amino acids
